A KEGG organism pathway
Organism: Trueperella bialowiezensis (Prokaryotes > Bacteria > Actinomycetota > Trueperella)
Genes are placed on KEGG's reference pathway by orthology. The organism may not use every step.

Reaction sequence 1 (genes listed for only part of it):
1) GTP => Formamidopyrimidine nucleoside triphosphate. GTP + H2O <=> Formamidopyrimidine nucleoside triphosphate (R00428, EC 3.5.4.16). Catalysed by GTP cyclohydrolase IA: folE (NCTC13354_01375).
2) Formamidopyrimidine nucleoside triphosphate => 2,5-Diaminopyrimidine nucleoside triphosphate. Formamidopyrimidine nucleoside triphosphate + H2O <=> 2,5-Diaminopyrimidine nucleoside triphosphate + Formate (R05046, EC 3.5.4.16). Catalysed by GTP cyclohydrolase IA: folE.
3) 2,5-Diaminopyrimidine nucleoside triphosphate <=> 2,5-Diamino-6-(5'-triphosphoryl-3',4'-trihydroxy-2'-oxopentyl)-amino-4-oxopyrimidine (R05048, EC 3.5.4.16). Catalysed by GTP cyclohydrolase IA: folE.
4) 2,5-Diamino-6-(5'-triphosphoryl-3',4'-trihydroxy-2'-oxopentyl)-amino-4-oxopyrimidine => 7,8-Dihydroneopterin 3'-triphosphate. 7,8-Dihydroneopterin 3'-triphosphate + H2O <=> 2,5-Diamino-6-(5'-triphosphoryl-3',4'-trihydroxy-2'-oxopentyl)-amino-4-oxopyrimidine (R04639, EC 3.5.4.16). Catalysed by GTP cyclohydrolase IA: folE.
5) 7,8-Dihydroneopterin 3'-triphosphate => Dihydroneopterin phosphate. Reaction R04638. No gene is listed for this step.
6) Dihydroneopterin phosphate => 7,8-Dihydroneopterin. Reaction R04621. No gene is listed for this step.
7) 7,8-Dihydroneopterin => 6-(Hydroxymethyl)-7,8-dihydropterin. 7,8-Dihydroneopterin <=> Glycolaldehyde + 6-(Hydroxymethyl)-7,8-dihydropterin (R03504, EC 4.1.2.25). Catalysed by dihydroneopterin aldolase / 2-amino-4-hydroxy-6-hydroxymethyldihydropteridine diphosphokinase: folK (NCTC13354_01377).
8) 6-(Hydroxymethyl)-7,8-dihydropterin => 6-Hydroxymethyl-7,8-dihydropterin diphosphate. ATP + 6-(Hydroxymethyl)-7,8-dihydropterin <=> AMP + 6-Hydroxymethyl-7,8-dihydropterin diphosphate (R03503, EC 2.7.6.3). Catalysed by dihydroneopterin aldolase / 2-amino-4-hydroxy-6-hydroxymethyldihydropteridine diphosphokinase: folK.
9) From the product of step 7: 6-(Hydroxymethyl)-7,8-dihydropterin => Dihydropteroate. 6-(Hydroxymethyl)-7,8-dihydropterin + 4-Aminobenzoate <=> Dihydropteroate + H2O (R03066, EC 2.5.1.15). Catalysed by dihydropteroate synthase: folP1 (NCTC13354_01376).
10) From the product of step 8: 6-Hydroxymethyl-7,8-dihydropterin diphosphate => Dihydropteroate. 6-Hydroxymethyl-7,8-dihydropterin diphosphate + 4-Aminobenzoate <=> Diphosphate + Dihydropteroate (R03067, EC 2.5.1.15). Catalysed by dihydropteroate synthase: folP1.
11) Dihydropteroate => Dihydrofolate. ATP + Dihydropteroate + L-Glutamate <=> ADP + Orthophosphate + Dihydrofolate (R02237, EC 6.3.2.12, 6.3.2.17). Catalysed by dihydrofolate synthase / folylpolyglutamate synthase: fgs (NCTC13354_00393).
12) Dihydrofolate <=> Tetrahydrofolate. Tetrahydrofolate + NAD+ <=> Dihydrofolate + NADH + H+ (R00936, EC 1.5.1.3). Catalysed by dihydrofolate reductase: folA (NCTC13354_01540). Alternatively: Tetrahydrofolate + NADP+ <=> Dihydrofolate + NADPH + H+ (R00939, EC 1.5.1.3). Catalysed by dihydrofolate reductase: folA.

Reaction sequence 2 (genes listed for only part of it):
1) GTP => (8S)-3',8-Cyclo-7,8-dihydroguanosine 5'-triphosphate. GTP + S-Adenosyl-L-methionine + Reduced acceptor <=> (8S)-3',8-Cyclo-7,8-dihydroguanosine 5'-triphosphate + 5'-Deoxyadenosine + L-Methionine + Acceptor (R09394, EC 4.1.99.22). Catalysed by GTP 3',8-cyclase: moaA (NCTC13354_00878).
2) (8S)-3',8-Cyclo-7,8-dihydroguanosine 5'-triphosphate => Precursor Z. (8S)-3',8-Cyclo-7,8-dihydroguanosine 5'-triphosphate + H2O <=> Precursor Z + Diphosphate (R11372, EC 4.6.1.17). Catalysed by cyclic pyranopterin monophosphate synthase: moaC (NCTC13354_00880).
3) Precursor Z => Molybdopterin. Precursor Z + 2 Thiocarboxy-[sulfur-carrier protein] <=> Molybdopterin + 2 Sulfur-carrier protein (R09395, EC 2.8.1.12). Catalysed by molybdopterin synthase catalytic subunit: moaE1 (NCTC13354_00879).
4) Molybdopterin => Adenylated molybdopterin. Reaction R09726. No gene is listed for this step.
5) Adenylated molybdopterin => Molybdoenzyme molybdenum cofactor. Adenylated molybdopterin + Molybdate <=> Molybdoenzyme molybdenum cofactor + AMP + H2O (R09735, EC 2.10.1.1). Catalysed by molybdopterin molybdotransferase: moeA_2 (NCTC13354_00881), moeA_1 (NCTC13354_00779).

Further reactions:
Dihydrofolate <=> Folate. Dihydrofolate + NAD+ <=> Folate + NADH + H+ (R02235, EC 1.5.1.3). Catalysed by dihydrofolate reductase: folA.
Folate => Tetrahydrofolate. Tetrahydrofolate + 2 NAD+ <=> Folate + 2 NADH + 2 H+ (R00937, EC 1.5.1.3). Catalysed by dihydrofolate reductase: folA.
Tetrahydrofolate <=> THF-L-glutamate. ATP + Tetrahydrofolate + L-Glutamate <=> ADP + Orthophosphate + THF-L-glutamate (R00942, EC 6.3.2.17). Catalysed by dihydrofolate synthase / folylpolyglutamate synthase: fgs.
Folate => Tetrahydrofolate. Tetrahydrofolate + 2 NADP+ <=> Folate + 2 NADPH + 2 H+ (R00940, EC 1.5.1.3). Catalysed by dihydrofolate reductase: folA.
Dihydrofolate <=> Folate. Dihydrofolate + NADP+ <=> Folate + NADPH + H+ (R02236, EC 1.5.1.3). Catalysed by dihydrofolate reductase: folA.
7,8-Dihydrobiopterin => Tetrahydrobiopterin. Tetrahydrobiopterin + NADP+ <=> 7,8-Dihydrobiopterin + NADPH + H+ (R11765, EC 1.5.1.3). Catalysed by dihydrofolate reductase: folA.
Molybdoenzyme molybdenum cofactor => Guanylyl molybdenum cofactor. Molybdoenzyme molybdenum cofactor + GTP <=> Guanylyl molybdenum cofactor + Diphosphate (R11581, EC 2.7.7.77). Catalysed by molybdenum cofactor guanylyltransferase: NCTC13354_00877.
THF-polyglutamate <=> THF-polyglutamate. ATP + THF-polyglutamate(n) + L-Glutamate <=> ADP + Orthophosphate + THF-polyglutamate(n+1) (R04241, EC 6.3.2.17). Catalysed by dihydrofolate synthase / folylpolyglutamate synthase: fgs.

This pathway is Folate biosynthesis - Trueperella bialowiezensis.
KEGG pathway tbw00790
Class: Metabolism > Metabolism of cofactors and vitamins
